Hexose metabolism in Camponotus floridanus

Class: Carbohydrate metabolism. Proteins placed by automatic annotation (unreviewed entries).

Member: aldose 1-epimerase (EC 5.1.3.3). Genes: EAG_04136 (E2A2T9), EAG_13390 (E2AC71)
  alpha-D-glucose = beta-D-glucose [RHEA:10264]
  alpha-D-galactose = beta-D-galactose [RHEA:28675]
Member: hexokinase (EC 2.7.1.1); glucokinase (EC 2.7.1.2). Genes: EAG_04701 (E2ANK9)
  D-glucose + ATP = D-glucose 6-phosphate + ADP + H(+) [RHEA:17825]
  a D-hexose + ATP = a D-hexose 6-phosphate + ADP + H(+) [RHEA:22740]
  D-fructose + ATP = D-fructose 6-phosphate + ADP + H(+) [RHEA:16125]
Member: hexokinase (EC 2.7.1.1); glucokinase (EC 2.7.1.2). Genes: EAG_01030 (E2AB15)
  D-glucose + ATP = D-glucose 6-phosphate + ADP + H(+) [RHEA:17825]
  a D-hexose + ATP = a D-hexose 6-phosphate + ADP + H(+) [RHEA:22740]
  D-fructose + ATP = D-fructose 6-phosphate + ADP + H(+) [RHEA:16125]
  D-mannose + ATP = D-mannose 6-phosphate + ADP + H(+) [RHEA:11028]
